A KEGG organism pathway
Organism: Acaryochloris sp. 'Moss Beach' (Prokaryotes > Bacteria > Cyanobacteriota > Acaryochloris)
Genes are placed on KEGG's reference pathway by orthology. The organism may not use every step.

Reaction sequence 1:
(1) 5-Phospho-alpha-D-ribose 1-diphosphate + L-Glutamine => 5-Phosphoribosylamine. 5-Phosphoribosylamine + Diphosphate + L-Glutamate <=> L-Glutamine + 5-Phospho-alpha-D-ribose 1-diphosphate + H2O (R01072, EC 2.4.2.14). Catalysed by amidophosphoribosyltransferase: HRE53_10585.
(2) 5-Phosphoribosylamine => 5'-Phosphoribosylglycinamide. ATP + 5-Phosphoribosylamine + Glycine <=> ADP + Orthophosphate + 5'-Phosphoribosylglycinamide (R04144, EC 6.3.4.13). Catalysed by phosphoribosylamine---glycine ligase: purD (HRE53_08545).
(3) 5'-Phosphoribosylglycinamide => 5'-Phosphoribosyl-N-formylglycinamide. Formate + ATP + 5'-Phosphoribosylglycinamide <=> ADP + Orthophosphate + 5'-Phosphoribosyl-N-formylglycinamide (R06974, EC 6.3.1.21). Catalysed by phosphoribosylglycinamide formyltransferase 2: purT (HRE53_02985).
(4) 5'-Phosphoribosyl-N-formylglycinamide => 2-(Formamido)-N1-(5'-phosphoribosyl)acetamidine. ATP + 5'-Phosphoribosyl-N-formylglycinamide + L-Glutamine + H2O <=> ADP + Orthophosphate + 2-(Formamido)-N1-(5'-phosphoribosyl)acetamidine + L-Glutamate (R04463, EC 6.3.5.3). Catalysed by phosphoribosylformylglycinamidine synthase subunit PurS: purS (HRE53_05310); phosphoribosylformylglycinamidine synthase subunit PurQ / glutaminase: purQ (HRE53_05305); phosphoribosylformylglycinamidine synthase subunit PurL: purL (HRE53_10590).
(5) 2-(Formamido)-N1-(5'-phosphoribosyl)acetamidine => Aminoimidazole ribotide. ATP + 2-(Formamido)-N1-(5'-phosphoribosyl)acetamidine <=> ADP + Orthophosphate + Aminoimidazole ribotide (R04208, EC 6.3.3.1). Catalysed by phosphoribosylformylglycinamidine cyclo-ligase: HRE53_01285.
(6) Aminoimidazole ribotide => 5-Carboxyamino-1-(5-phospho-D-ribosyl)imidazole. ATP + Aminoimidazole ribotide + HCO3- <=> ADP + Orthophosphate + 5-Carboxyamino-1-(5-phospho-D-ribosyl)imidazole (R07404, EC 6.3.4.18). Catalysed by 5-(carboxyamino)imidazole ribonucleotide synthase: HRE53_17380.
(7) 5-Carboxyamino-1-(5-phospho-D-ribosyl)imidazole <=> 1-(5-Phospho-D-ribosyl)-5-amino-4-imidazolecarboxylate (R07405, EC 5.4.99.18). Catalysed by 5-(carboxyamino)imidazole ribonucleotide mutase: purE (HRE53_02560).
(8) 1-(5-Phospho-D-ribosyl)-5-amino-4-imidazolecarboxylate <=> 1-(5'-Phosphoribosyl)-5-amino-4-(N-succinocarboxamide)-imidazole. ATP + 1-(5-Phospho-D-ribosyl)-5-amino-4-imidazolecarboxylate + L-Aspartate <=> ADP + Orthophosphate + 1-(5'-Phosphoribosyl)-5-amino-4-(N-succinocarboxamide)-imidazole (R04591, EC 6.3.2.6). Catalysed by phosphoribosylaminoimidazole-succinocarboxamide synthase: HRE53_23270.
(9) 1-(5'-Phosphoribosyl)-5-amino-4-(N-succinocarboxamide)-imidazole <=> 1-(5'-Phosphoribosyl)-5-amino-4-imidazolecarboxamide. 1-(5'-Phosphoribosyl)-5-amino-4-(N-succinocarboxamide)-imidazole <=> Fumarate + 1-(5'-Phosphoribosyl)-5-amino-4-imidazolecarboxamide (R04559, EC 4.3.2.2). Catalysed by adenylosuccinate lyase: HRE53_20725.
(10) 1-(5'-Phosphoribosyl)-5-amino-4-imidazolecarboxamide => 1-(5'-Phosphoribosyl)-5-formamido-4-imidazolecarboxamide. 10-Formyltetrahydrofolate + 1-(5'-Phosphoribosyl)-5-amino-4-imidazolecarboxamide <=> Tetrahydrofolate + 1-(5'-Phosphoribosyl)-5-formamido-4-imidazolecarboxamide (R04560, EC 2.1.2.3). Catalysed by phosphoribosylaminoimidazolecarboxamide formyltransferase / IMP cyclohydrolase: purH (HRE53_24485).
(11) 1-(5'-Phosphoribosyl)-5-formamido-4-imidazolecarboxamide <=> IMP. IMP + H2O <=> 1-(5'-Phosphoribosyl)-5-formamido-4-imidazolecarboxamide (R01127, EC 3.5.4.10). Catalysed by phosphoribosylaminoimidazolecarboxamide formyltransferase / IMP cyclohydrolase: purH.

Reaction sequence 2:
(1) IMP => Xanthosine 5'-phosphate. IMP + NAD+ + H2O <=> Xanthosine 5'-phosphate + NADH + H+ (R01130, EC 1.1.1.205). Catalysed by IMP dehydrogenase: HRE53_07160.
(2) Xanthosine 5'-phosphate => GMP. ATP + Xanthosine 5'-phosphate + Ammonia <=> AMP + Diphosphate + GMP (R01230, EC 6.3.5.2). Catalysed by GMP synthase (glutamine-hydrolysing): guaA (HRE53_17505). Alternatively: ATP + Xanthosine 5'-phosphate + L-Glutamine + H2O <=> AMP + Diphosphate + GMP + L-Glutamate (R01231, EC 6.3.5.2). Catalysed by GMP synthase (glutamine-hydrolysing): guaA.
(3) GMP <=> GDP. ATP + GMP <=> ADP + GDP (R00332, EC 2.7.4.8). Catalysed by guanylate kinase: gmk (HRE53_19640).
(4) GDP <=> GTP. ATP + GDP <=> ADP + GTP (R00330, EC 2.7.4.6). Catalysed by nucleoside-diphosphate kinase: ndk (HRE53_15450).

Reaction sequence 3:
(1) IMP => N6-(1,2-Dicarboxyethyl)-AMP. GTP + IMP + L-Aspartate <=> GDP + Orthophosphate + N6-(1,2-Dicarboxyethyl)-AMP (R01135, EC 6.3.4.4). Catalysed by adenylosuccinate synthase: HRE53_23010.
(2) N6-(1,2-Dicarboxyethyl)-AMP => AMP. N6-(1,2-Dicarboxyethyl)-AMP <=> Fumarate + AMP (R01083, EC 4.3.2.2). Catalysed by adenylosuccinate lyase: HRE53_20725.
(3) AMP <=> ADP. ATP + AMP <=> 2 ADP (R00127, EC 2.7.4.3). Catalysed by adenylate kinase: HRE53_18925, HRE53_09665.
(4) ADP <=> ATP. ATP + NDP <=> ADP + Nucleoside triphosphate (R00331, EC 2.7.4.6). Catalysed by nucleoside-diphosphate kinase: ndk.

Reaction sequence 4:
(1) ADP => dADP. dADP + Thioredoxin disulfide + H2O <=> Thioredoxin + ADP (R02017, EC 1.17.4.1). Catalysed by ribonucleoside-diphosphate reductase alpha chain: HRE53_09550.
(2) dADP <=> dATP. ATP + dADP <=> ADP + dATP (R01137, EC 2.7.4.6). Catalysed by nucleoside-diphosphate kinase: ndk.
(3) New starting compound: GDP => dGDP. dGDP + Thioredoxin disulfide + H2O <=> GDP + Thioredoxin (R02019, EC 1.17.4.1). Catalysed by ribonucleoside-diphosphate reductase alpha chain: HRE53_09550.
(4) dGDP <=> dGTP. ATP + dGDP <=> ADP + dGTP (R01857, EC 2.7.4.6). Catalysed by nucleoside-diphosphate kinase: ndk.
(5) New starting compound: CDP => dCDP. dCDP + Thioredoxin disulfide + H2O <=> Thioredoxin + CDP (R02024, EC 1.17.4.1). Catalysed by ribonucleoside-diphosphate reductase alpha chain: HRE53_09550.
(6) dCDP => dCTP. ATP + dCDP <=> ADP + dCTP (R02326, EC 2.7.4.6). Catalysed by nucleoside-diphosphate kinase: ndk.
(7) New starting compound: UDP => dUDP. dUDP + Thioredoxin disulfide + H2O <=> Thioredoxin + UDP (R02018, EC 1.17.4.1). Catalysed by ribonucleoside-diphosphate reductase alpha chain: HRE53_09550.
(8) dUDP => dUTP. ATP + dUDP <=> ADP + dUTP (R02331, EC 2.7.4.6). Catalysed by nucleoside-diphosphate kinase: ndk.

Reaction sequence 5 (genes listed for only part of it):
(1) AMP => IMP. Reaction R00181. No gene is listed for this step.
(2) IMP => Inosine. IMP + H2O <=> Inosine + Orthophosphate (R01126, EC 3.1.3.5). Catalysed by 5'/3'-nucleotidase: surE (HRE53_10340), surE (HRE53_24975).
(3) From the substrate of step 1: AMP => Adenosine. AMP + H2O <=> Adenosine + Orthophosphate (R00183, EC 3.1.3.5). Catalysed by 5'/3'-nucleotidase: surE.
(4) Adenosine => Inosine. Adenosine + H2O <=> Inosine + Ammonia (R01560, EC 3.5.4.4). Catalysed by adenosine deaminase: HRE53_02045; purine-nucleoside/S-methyl-5'-thioadenosine phosphorylase / adenosine deaminase: pgeF (HRE53_23435).
(5) Inosine <=> Hypoxanthine. Inosine + Orthophosphate <=> Hypoxanthine + alpha-D-Ribose 1-phosphate (R01863, EC 2.4.2.1). Catalysed by purine-nucleoside/S-methyl-5'-thioadenosine phosphorylase / adenosine deaminase: pgeF.
(6) Hypoxanthine => Xanthine. Reaction R01768 or R01769. No gene is listed for this step.
(7) Xanthine => Urate. Reaction R02103 or R02107. No gene is listed for this step.

Reaction sequence 6 (genes listed for only part of it):
(1) GMP => Guanosine. GMP + H2O <=> Guanosine + Orthophosphate (R01227, EC 3.1.3.5). Catalysed by 5'/3'-nucleotidase: surE.
(2) Guanosine <=> Guanine. Guanosine + Orthophosphate <=> Guanine + alpha-D-Ribose 1-phosphate (R02147, EC 2.4.2.1). Catalysed by purine-nucleoside/S-methyl-5'-thioadenosine phosphorylase / adenosine deaminase: pgeF.
(3) Guanine => Xanthine. Reaction R01676. No gene is listed for this step.
(4) Xanthine => Urate. Reaction R02103 or R02107. No gene is listed for this step.

Further reactions:
- D-Ribose 5-phosphate => 5-Phospho-alpha-D-ribose 1-diphosphate. ATP + D-Ribose 5-phosphate <=> AMP + 5-Phospho-alpha-D-ribose 1-diphosphate (R01049, EC 2.7.6.1). Catalysed by ribose-phosphate pyrophosphokinase: HRE53_02725.
- 1-(5'-Phosphoribosyl)-5-amino-4-imidazolecarboxamide <=> 5-Amino-4-imidazolecarboxyamide. 1-(5'-Phosphoribosyl)-5-amino-4-imidazolecarboxamide + Diphosphate <=> 5-Amino-4-imidazolecarboxyamide + 5-Phospho-alpha-D-ribose 1-diphosphate (R04378, EC 2.4.2.7). Catalysed by adenine phosphoribosyltransferase: HRE53_11770.
- dAMP <=> dADP. ATP + dAMP <=> ADP + dADP (R01547, EC 2.7.4.3). Catalysed by adenylate kinase: HRE53_18925, HRE53_09665.
- dAMP <=> Deoxyadenosine. dAMP + H2O <=> Deoxyadenosine + Orthophosphate (R02088, EC 3.1.3.5). Catalysed by 5'/3'-nucleotidase: surE.
- Deoxyadenosine => Deoxyinosine. Deoxyadenosine + H2O <=> Deoxyinosine + Ammonia (R02556, EC 3.5.4.4). Catalysed by adenosine deaminase: HRE53_02045.
- AMP <=> Adenine. AMP + Diphosphate <=> Adenine + 5-Phospho-alpha-D-ribose 1-diphosphate (R00190, EC 2.4.2.7). Catalysed by adenine phosphoribosyltransferase: HRE53_11770.
- Adenosine <=> Adenine. Adenosine + Orthophosphate <=> Adenine + alpha-D-Ribose 1-phosphate (R01561, EC 2.4.2.1). Catalysed by purine-nucleoside/S-methyl-5'-thioadenosine phosphorylase / adenosine deaminase: pgeF.
- Xanthosine 5'-phosphate => Xanthosine. Xanthosine 5'-phosphate + H2O <=> Xanthosine + Orthophosphate (R02719, EC 3.1.3.5). Catalysed by 5'/3'-nucleotidase: surE.
- Urea => HCO3- + Ammonia. Urea + 2 H2O <=> HCO3- + 2 Ammonia (R13420, EC 3.5.1.5). Catalysed by urease subunit alpha: ureC (HRE53_22240); urease subunit beta: HRE53_22205; urease subunit gamma: ureA (HRE53_22190).
- ADP => P1,P4-Bis(5'-adenosyl)tetraphosphate. ADP + ATP <=> Orthophosphate + P1,P4-Bis(5'-adenosyl)tetraphosphate (R00126, EC 2.7.7.53). Catalysed by sulfate adenylyltransferase (ADP) / ATP adenylyltransferase: HRE53_16010.
- ATP => 3',5'-Cyclic AMP. ATP <=> 3',5'-Cyclic AMP + Diphosphate (R00089, EC 4.6.1.1). Catalysed by adenylate cyclase: HRE53_11075, HRE53_12865, HRE53_16340, HRE53_01330.
- 3',5'-Cyclic AMP => AMP. 3',5'-Cyclic AMP + H2O <=> AMP (R00191, EC 3.1.4.53). Catalysed by 3',5'-cyclic-AMP phosphodiesterase: cpdA (HRE53_15255).
- dGTP => dGMP. dGTP + H2O <=> dGMP + Diphosphate (R01855, EC 3.6.1.-). Catalysed by XTP/dITP diphosphohydrolase: rdgB (HRE53_19120).
- dGMP <=> Deoxyguanosine. dGMP + H2O <=> Deoxyguanosine + Orthophosphate (R01968, EC 3.1.3.5). Catalysed by 5'/3'-nucleotidase: surE.
- dGMP <=> dGDP. ATP + dGMP <=> ADP + dGDP (R02090, EC 2.7.4.8). Catalysed by guanylate kinase: gmk.
- N6-Succino-2-amino-2'-deoxyadenylate => dZMP. N6-Succino-2-amino-2'-deoxyadenylate <=> dZMP + Fumarate (R12851, EC 4.3.2.2). Catalysed by adenylosuccinate lyase: HRE53_20725.
- dZMP => dZDP. dZMP + ATP <=> dZDP + ADP (R12852, EC 2.7.4.8). Catalysed by guanylate kinase: gmk.
- dZDP => dZTP. dZDP + ATP <=> dZTP + ADP (R12853, EC 2.7.4.6). Catalysed by nucleoside-diphosphate kinase: ndk.
- GTP => Guanosine 3'-diphosphate 5'-triphosphate. ATP + GTP <=> AMP + Guanosine 3'-diphosphate 5'-triphosphate (R00429, EC 2.7.6.5). Catalysed by GTP diphosphokinase / guanosine-3',5'-bis(diphosphate) 3'-diphosphatase: HRE53_10070.
- Guanosine 3'-diphosphate 5'-triphosphate <=> Guanosine 3',5'-bis(diphosphate). Guanosine 3'-diphosphate 5'-triphosphate + H2O <=> Guanosine 3',5'-bis(diphosphate) + Orthophosphate (R03409, EC 3.6.1.11, 3.6.1.40). Catalysed by exopolyphosphatase / guanosine-5'-triphosphate,3'-diphosphate pyrophosphatase: HRE53_03960.
- Guanosine 3',5'-bis(diphosphate) <=> GDP. Guanosine 3',5'-bis(diphosphate) + H2O <=> GDP + Diphosphate (R00336, EC 3.1.7.2). Catalysed by GTP diphosphokinase / guanosine-3',5'-bis(diphosphate) 3'-diphosphatase: HRE53_10070.
- GTP => 3',5'-Cyclic GMP. GTP <=> 3',5'-Cyclic GMP + Diphosphate (R00434, EC 4.6.1.1). Catalysed by adenylate cyclase: HRE53_11075, HRE53_12865, HRE53_16340, HRE53_01330.
- IDP <=> ITP. ATP + IDP <=> ADP + ITP (R00722, EC 2.7.4.6). Catalysed by nucleoside-diphosphate kinase: ndk.
- ITP => IMP. ITP + H2O <=> IMP + Diphosphate (R00720, EC 3.6.1.66). Catalysed by XTP/dITP diphosphohydrolase: rdgB.
- alpha-D-Ribose 1-phosphate <=> D-Ribose 5-phosphate (R01057, EC 5.4.2.2). Catalysed by phosphoglucomutase: HRE53_22290.
- XTP => Xanthosine 5'-phosphate. XTP + H2O <=> Xanthosine 5'-phosphate + Diphosphate (R02720, EC 3.6.1.66). Catalysed by XTP/dITP diphosphohydrolase: rdgB.
- dIDP <=> dITP. ATP + dIDP <=> ADP + dITP (R03530, EC 2.7.4.6). Catalysed by nucleoside-diphosphate kinase: ndk.
- dITP => 2'-Deoxyinosine 5'-phosphate. dITP + H2O <=> 2'-Deoxyinosine 5'-phosphate + Diphosphate (R03531, EC 3.6.1.66). Catalysed by XTP/dITP diphosphohydrolase: rdgB.
- 3'-AMP => Adenosine. 3'-AMP + H2O <=> Adenosine + Orthophosphate (R01562, EC 3.1.3.6). Catalysed by 5'/3'-nucleotidase: surE.
- Guanosine 3'-phosphate => Guanosine. Guanosine 3'-phosphate + H2O <=> Guanosine + Orthophosphate (R02148, EC 3.1.3.6). Catalysed by 5'/3'-nucleotidase: surE.
- Sulfate => Adenylyl sulfate. ATP + Sulfate <=> Diphosphate + Adenylyl sulfate (R00529, EC 2.7.7.4). Catalysed by sulfate adenylyltransferase: sat (HRE53_20230).
- Adenylyl sulfate => P1,P4-Bis(5'-adenosyl)tetraphosphate. Adenylyl sulfate + ATP <=> Sulfate + P1,P4-Bis(5'-adenosyl)tetraphosphate (R01618, EC 2.7.7.53). Catalysed by sulfate adenylyltransferase (ADP) / ATP adenylyltransferase: HRE53_16010.

This pathway is Purine metabolism - Acaryochloris sp. 'Moss Beach'.
KEGG pathway acam00230
Class: Metabolism > Nucleotide metabolism

Modules complete in this genome:
- De novo purine biosynthesis, PRPP + glutamine => IMP (M00048)
- Adenine ribonucleotide biosynthesis, IMP => ADP,ATP (M00049)
- Guanine ribonucleotide biosynthesis, IMP => GDP,GTP (M00050)
- PRPP biosynthesis, ribose-5P => PRPP (M00005)
